(S)-allantoin degradation in Nicotiana sylvestris

Class: Nitrogen metabolism. Proteins placed by automatic annotation (unreviewed entries).

Sub-pathway: allantoate from (S)-allantoin
Step 1 of 1: allantoinase (EC 3.5.2.5). Genes: LOC104214902 (A0A1U7VKR0)
  (S)-allantoin + H2O = allantoate + H(+) [RHEA:17029]
